Organism: Pigmentiphaga kullae. Proteins placed by automatic annotation (unreviewed entries).

Sub-pathway: CoA from (R)-pantothenate
Step 1 of 5: pantothenate kinase (EC 2.7.1.33). Genes: coaX (EV675_1772, A0A4Q7NLB0)
  (R)-pantothenate + ATP = (R)-4'-phosphopantothenate + ADP + H(+) [RHEA:16373]
Step 3 of 5: phosphopantothenoylcysteine decarboxylase (EC 4.1.1.36); phosphopantothenate--cysteine ligase (CTP) (EC 6.3.2.5). Genes: coaBC (EV675_5307, A0A4Q7N914)
  N-[(R)-4-phosphopantothenoyl]-L-cysteine + H(+) = (R)-4'-phosphopantetheine + CO2 [RHEA:16793]
  (R)-4'-phosphopantothenate + L-cysteine + CTP = N-[(R)-4-phosphopantothenoyl]-L-cysteine + CMP + diphosphate + H(+) [RHEA:19397]
Step 4 of 5: pantetheine-phosphate adenylyltransferase (EC 2.7.7.3). Genes: coaD (EV675_1428, A0A4Q7NJZ8)
  (R)-4'-phosphopantetheine + ATP + H(+) = 3'-dephospho-CoA + diphosphate [RHEA:19801]
Step 5 of 5: dephospho-CoA kinase (EC 2.7.1.24). Genes: coaE (EV675_1916, A0A4Q7NLS4)
  3'-dephospho-CoA + ATP = ADP + CoA + H(+) [RHEA:18245]

Pathway: coenzyme A biosynthesis (cofactor biosynthesis) in Pigmentiphaga kullae.
